# External stimuli response > temperature > cold response > cold-responsive mRNA chaperone (CSD)

Organism: Micromonas commoda
Source: MapMan bin assignment (PLAZA 5.0)

Genes assigned to this bin (2):
- MCO11G280
- MCO16G465

Identifier: 26.4.3.2
Parent bin: External stimuli response > temperature > cold response
